One subsystem of Photobacterium_phosphoreum_A12_bc58_testmultiplegenomes (TheMEMOLab/SalmonMicrobialGenomeAtlas_SMGA), a genome-scale metabolic model of Photobacterium phosphoreum: 10 reactions and 12 genes.
The model file names no subsystems; reactions are grouped by the subsystem or pathway that their identifiers have in BiGG, VMH, KEGG or MetaCyc, so a group may be only a fragment of its pathway.

1. Thiamin hydrolase, EC 3.5.99.2
   H2O + Thiamin → H+ + 4-Amino-5-hydroxymethyl-2-methylpyrimidine + 4-Methyl-5-(2-hydroxyethyl)-thiazole  (cytosol)
   Genes: Photobacterium_phosphoreum_A12_bc58__testmultiplegenomes.RAST.CDS.3556

2. ATP 4 amino 5 hydroxymethyl 2 methylpyrimidine 5 phosphotransferase, EC 2.7.1.49
   ATP + 4-Amino-5-hydroxymethyl-2-methylpyrimidine → H+ + ADP + 4-Amino-2-methyl-5-phosphomethylpyrimidine  (cytosol)
   Genes: Photobacterium_phosphoreum_A12_bc58__testmultiplegenomes.RAST.CDS.3552

3. ATP 4 amino 2 methyl 5 phosphomethylpyrimidine phosphotransferase, EC 2.7.4.7
   ATP + H+ + 4-Amino-2-methyl-5-phosphomethylpyrimidine → ADP + 2-Methyl-4-amino-5-hydroxymethylpyrimidine diphosphate  (cytosol)
   Genes: Photobacterium_phosphoreum_A12_bc58__testmultiplegenomes.RAST.CDS.3552

4. 2 methyl 4 amino 5 hydroxymethylpyrimidine diphosphate 4 methyl 5 2 phosphoethyl thiazole 2 methyl 4 aminopyridine 5 methenyltransferase, EC 2.5.1.3
   4-Methyl-5-(2-phosphoethyl)-thiazole + 2-Methyl-4-amino-5-hydroxymethylpyrimidine diphosphate → Diphosphate + Thiamin monophosphate  (cytosol)
   Genes: Photobacterium_phosphoreum_A12_bc58__testmultiplegenomes.RAST.CDS.694 or Photobacterium_phosphoreum_A12_bc58__testmultiplegenomes.RAST.CDS.3558

5. ATP thiamin phosphate phosphotransferase, EC 2.7.4.16
   ATP + H+ + Thiamin monophosphate → ADP + Thiamine diphosphate  (cytosol)
   Genes: Photobacterium_phosphoreum_A12_bc58__testmultiplegenomes.RAST.CDS.1370

6. thiamine phosphate diphosphorylase, EC 2.5.1.3
   2 H+ + 2-Methyl-4-amino-5-hydroxymethylpyrimidine diphosphate + 2-(2-Carboxy-4-methylthiazol-5-yl)ethyl phosphate → Diphosphate + CO2 + Thiamin monophosphate  (cytosol)
   Genes: Photobacterium_phosphoreum_A12_bc58__testmultiplegenomes.RAST.CDS.3558 or Photobacterium_phosphoreum_A12_bc58__testmultiplegenomes.RAST.CDS.694

7. thiC gene name, EC 4.1.99.17
   S-Adenosyl-L-methionine + 5-amino-1-(5-phospho-D-ribosyl)imidazole ⇌ H+ + L-Methionine + Formate + 4-Amino-2-methyl-5-phosphomethylpyrimidine + 5'-Deoxyadenosine + Carbon monoxide  (cytosol)
   Genes: Photobacterium_phosphoreum_A12_bc58__testmultiplegenomes.RAST.CDS.692

8. ATP 4 methyl 5 2 hydroxyethyl thiazole 2 phosphotransferase, EC 2.7.1.50
   ATP + 4-Methyl-5-(2-hydroxyethyl)-thiazole → H+ + ADP + 4-Methyl-5-(2-phosphoethyl)-thiazole  (cytosol)
   Genes: Photobacterium_phosphoreum_A12_bc58__testmultiplegenomes.RAST.CDS.3557

9. ATP thiamine phosphotransferase, EC 2.7.1.89
   ATP + Thiamin → H+ + ADP + Thiamin monophosphate  (cytosol)
   Genes: Photobacterium_phosphoreum_A12_bc58__testmultiplegenomes.RAST.CDS.1893

10. 1 Deoxy D xylulose 5 phosphate pyruvate lyase carboxylating, EC 2.2.1.7
   H+ + Pyruvate + Glyceraldehyde 3-phosphate → CO2 + 1-deoxy-D-xylulose 5-phosphate  (cytosol)
   Genes: Photobacterium_phosphoreum_A12_bc58__testmultiplegenomes.RAST.CDS.1373 or Photobacterium_phosphoreum_A12_bc58__testmultiplegenomes.RAST.CDS.1374 or Photobacterium_phosphoreum_A12_bc58__testmultiplegenomes.RAST.CDS.1376 or Photobacterium_phosphoreum_A12_bc58__testmultiplegenomes.RAST.CDS.1375

Genes: Photobacterium_phosphoreum_A12_bc58__testmultiplegenomes.RAST.CDS.1370, Photobacterium_phosphoreum_A12_bc58__testmultiplegenomes.RAST.CDS.3556, Photobacterium_phosphoreum_A12_bc58__testmultiplegenomes.RAST.CDS.1893, Photobacterium_phosphoreum_A12_bc58__testmultiplegenomes.RAST.CDS.694, Photobacterium_phosphoreum_A12_bc58__testmultiplegenomes.RAST.CDS.3558, Photobacterium_phosphoreum_A12_bc58__testmultiplegenomes.RAST.CDS.3552, Photobacterium_phosphoreum_A12_bc58__testmultiplegenomes.RAST.CDS.3557, Photobacterium_phosphoreum_A12_bc58__testmultiplegenomes.RAST.CDS.1373, Photobacterium_phosphoreum_A12_bc58__testmultiplegenomes.RAST.CDS.1374, Photobacterium_phosphoreum_A12_bc58__testmultiplegenomes.RAST.CDS.1376, Photobacterium_phosphoreum_A12_bc58__testmultiplegenomes.RAST.CDS.1375, Photobacterium_phosphoreum_A12_bc58__testmultiplegenomes.RAST.CDS.692

Subsystem: Thiamine metabolism